One subsystem of EMBL GEMs Anaerolinea thermolimosa IMO 1, a genome-scale metabolic model of Anaerolinea thermolimosa IMO 1: 4 reactions and 6 genes.
The model file names no subsystems; reactions are grouped by the subsystem or pathway that their identifiers have in BiGG, VMH, KEGG or MetaCyc, so a group may be only a fragment of its pathway.

1. Beta-glucosidase, EC 3.2.1.74
   H2O + Cellobiose -> 2 D-Glucose  (cytosol)
   Genes: WP_062192172.1 or WP_084001369.1

2. Beta-fructofuranosidase
   H2O + Alpha,alpha'-Trehalose 6-phosphate -> D-Fructose + D-Glucose 6-phosphate  (cytosol)
   Genes: WP_084001562.1

3. Alpha glucosidase, EC 3.2.1.20
   H2O + Maltose -> 2 D-Glucose  (cytosol)
   Genes: WP_062192608.1 or WP_062194357.1

4. Maltose phosphorylase, EC 2.4.1.8
   Maltose + Phosphate -> D-Glucose + Beta D Glucose 1 phosphate  (cytosol)
   Genes: WP_062193989.1

Genes: WP_062192172.1, WP_084001369.1, WP_084001562.1, WP_062192608.1, WP_062194357.1, WP_062193989.1

Subsystem: Starch and sucrose metabolism